Lipopolysaccharide biosynthesis in Proteus vulgaris NCTC401
Subsystem of AGORA2 Proteus vulgaris NCTC401, a genome-scale metabolic model of Proteus vulgaris NCTC401, version 2.01. It holds 30 reactions and 20 genes.
Reactions are grouped by the subsystem they have in other AGORA2 strains.

reaction | equation | compartment | EC | gene rule | PMID
KDOPSr: 3-deoxy-D-manno-octulosonic-acid 8-phosphate synthease, reversible | D-Arabinose 5-phosphate + H2O + Phosphoenolpyruvate <-> 3-Deoxy-D-manno-octulosonate 8-phosphate + phosphate | cytoplasm | 2.5.1.55 | Proteus_vulgaris_NCTC401__.RAST.CDS.3168 | -
KDOPP: 3-deoxy-manno-octulosonate-8-phosphatase | H2O + 3-Deoxy-D-manno-octulosonate 8-phosphate -> 3-Deoxy-D-manno-2-octulosonate + phosphate | cytoplasm | 3.1.3.45 | Proteus_vulgaris_NCTC401__.RAST.CDS.2427 | -
KDOCT2: 3-deoxy-manno-octulosonate cytidylyltransferase | CTP + 3-Deoxy-D-manno-2-octulosonate -> CMP-3-deoxy-D-manno-octulosonate + Diphosphate | cytoplasm | 2.7.7.38 | Proteus_vulgaris_NCTC401__.RAST.CDS.1019 | -
CDOSKT: 3-deoxy-D-manno-octulosonic acid transferase | CMP-3-deoxy-D-manno-octulosonate + KDO-lipid IV(A) <-> CMP + H+ + KDO(2)-lipid IV(A) | cytoplasm | 2.4.99.13 | Proteus_vulgaris_NCTC401__.RAST.CDS.154 | -
EDTXS1: Endotoxin Synthesis (lauroyl transferase) | Dodecanoyl-ACP (n-C12:0ACP) + KDO(2)-lipid IV(A) -> acyl carrier protein + KDO(2)-lipid IV(A) with laurate | cytoplasm | 2.3.1.- | Proteus_vulgaris_NCTC401__.RAST.CDS.3524 or Proteus_vulgaris_NCTC401__.RAST.CDS.3133 or Proteus_vulgaris_NCTC401__.RAST.CDS.1083 | -
EDTXS2: Endotoxin Synthesis (myristoyl transferase) | KDO(2)-lipid IV(A) with laurate + Myristoyl-ACP (n-C14:0ACP) -> acyl carrier protein + KDO(2)-lipid (A) | cytoplasm | 2.3.1.- | - | -
HEPT1: heptosyltransferase I (LPS core synthesis) | ADP-L-glycero-D-manno-heptose + KDO(2)-lipid (A) -> ADP + H+ + heptosyl-kdo2-lipidA | cytoplasm | 2.4.1.- | Proteus_vulgaris_NCTC401__.RAST.CDS.147 | -
HEPT2: heptosyltransferase II (LPS core synthesis) | ADP-L-glycero-D-manno-heptose + heptosyl-kdo2-lipidA -> ADP + H+ + heptosyl-heptosyl-kdo2-lipidA | cytoplasm | 2.4.1.- | Proteus_vulgaris_NCTC401__.RAST.CDS.146 or Proteus_vulgaris_NCTC401__.RAST.CDS.149 or Proteus_vulgaris_NCTC401__.RAST.CDS.162 | -
HEPK1: LPS heptose kinase I (LPS core synthesis) | ATP + heptosyl-heptosyl-kdo2-lipidA -> ADP + H+ + phospho-heptosyl-heptosyl-kdo2-lipidA | cytoplasm | 2.7.1.166 | - | -
HEPT3: heptosyltransferase III (LPS core synthesis) | ADP-L-glycero-D-manno-heptose + phospho-heptosyl-heptosyl-kdo2-lipidA -> ADP + H+ + heptosyl-phospho-heptosyl-heptosyl-kdo2-lipidA | cytoplasm | 2.4.1.- | Proteus_vulgaris_NCTC401__.RAST.CDS.153 | -
HEPK2: LPS heptose kinase II (LPS core synthesis) | ATP + heptosyl-phospho-heptosyl-heptosyl-kdo2-lipidA -> ADP + H+ + phospho-heptosyl-phospho-heptosyl-heptosyl-kdo2-lipidA | cytoplasm | 2.7.1.167 | - | -
MOAT3C: 3-deoxy-D-manno-octulosonic acid transferase III (LPS core biosynthesis) | CMP-3-deoxy-D-manno-octulosonate + phospho-heptosyl-phospho-heptosyl-heptosyl-kdo2-lipidA -> CMP + H+ + kdo-phospho-heptosyl-phospho-heptosyl-heptosyl-kdo2-lipidA | cytoplasm | 2.4.99.12 | - | -
RHAT1: rhamnosyltransferase I (LPS core biosynthesis) | dTDP-L-rhamnose + kdo-phospho-heptosyl-phospho-heptosyl-heptosyl-kdo2-lipidA -> dTDP + H+ + inner core oligosaccharide lipid A (E coli) | cytoplasm | 2.4.1.- | - | -
GLCTR1: glucosyltransferase I (LPS core synthesis) | inner core oligosaccharide lipid A (E coli) + UDPglucose -> glucosyl-inner core oligosaccharide lipid A + H+ + UDP | cytoplasm | 2.4.1.- | Proteus_vulgaris_NCTC401__.RAST.CDS.152 | -
GALT1: galactosyltransferase I (LPS core synthesis) | glucosyl-inner core oligosaccharide lipid A + UDPglucose -> galactosyl-glucosyl-inner core oligosaccharide lipid A + H+ + UDP | cytoplasm | 2.4.1.- | - | -
GLCTR2: glucosyltransferase II (LPS core synthesis) | galactosyl-glucosyl-inner core oligosaccharide lipid A + UDPglucose -> glucosyl-galactosyl-glucosyl-inner core oligosaccharide lipid A + H+ + UDP | cytoplasm | 2.4.1.- | - | -
GLCTR3: glucosyltransferase III (LPS core synthesis) | glucosyl-galactosyl-glucosyl-inner core oligosaccharide lipid A + UDPglucose -> glucosyl-glucosyl-galactosyl-glucosyl-inner core oligosaccharide lipid A + H+ + UDP | cytoplasm | 2.4.1.- | - | -
HEPT4: heptosyltransferase IV (LPS core synthesis) | ADP-L-glycero-D-manno-heptose + glucosyl-glucosyl-galactosyl-glucosyl-inner core oligosaccharide lipid A -> ADP + core oligosaccharide lipid A + H+ | cytoplasm | 2.4.1.56 | - | -
MOAT: 3-deoxy-D-manno-octulosonic acid transferase | CMP-3-deoxy-D-manno-octulosonate + 2,3,23-Tetrakis(beta-hydroxymyristoyl)-D-glucosaminyl-1,6-beta-D-glucosamine 1,4-bisphosphate -> CMP + H+ + KDO-lipid IV(A) | cytoplasm | 2.4.99.12 | Proteus_vulgaris_NCTC401__.RAST.CDS.154 | -
S7PIr: sedoheptulose 7-phosphate isomerase (reversible) | Sedoheptulose 7-phosphate <-> D-Glycero-D-manno-heptose 7-phosphate | cytoplasm | 5.3.1.- | - | -
GMHEPK: D-glycero-D-manno-heptose 7-phosphate kinase | ATP + D-Glycero-D-manno-heptose 7-phosphate -> ADP + D-Glycero-D-manno-heptose 1,7-bisphosphate + H+ | cytoplasm | 2.7.1.167, 2.7.7.70 | - | -
GMHEPPA: D-glycero-D-manno-heptose 1,7-bisphosphate phosphatase | D-Glycero-D-manno-heptose 1,7-bisphosphate + H2O -> D-Glycero-D-manno-heptose 1-phosphate + phosphate | cytoplasm | 3.1.3.82, 3.1.3.83 | Proteus_vulgaris_NCTC401__.RAST.CDS.1592 | -
GMHEPAT: D-glycero-D-manno-hepose 1-phosphate adenyltransferase | ATP + D-Glycero-D-manno-heptose 1-phosphate + H+ -> ADP-D-glycero-D-manno-heptose + Diphosphate | cytoplasm | 2.7.1.167, 2.7.7.70 | - | -
AGMHE: ADP-D-glycero-D-manno-heptose epimerase | ADP-D-glycero-D-manno-heptose -> ADP-L-glycero-D-manno-heptose | cytoplasm | 5.1.3.20 | Proteus_vulgaris_NCTC401__.RAST.CDS.145 | -
TDPDRRr: dTDP-4-dehydrorhamnose reductase, reversible | dTDP-4-dehydro-6-deoxy-L-mannose(2-) + H+ + NADPH <-> dTDP-L-rhamnose + NADP+ | cytoplasm | 1.1.1.133 | - | -
UHGADA: UDP-3-O-acetylglucosamine deacetylase | H2O + UDP-3-O-(3-hydroxytetradecanoyl)-N-acetylglucosamine -> Acetate + UDP-3-O-(3-hydroxytetradecanoyl)-D-glucosamine | cytoplasm | 3.5.1.108 | Proteus_vulgaris_NCTC401__.RAST.CDS.1262 | -
U23GAAT: UDP-3-O-(3-hydroxymyristoyl)glucosamine acyltransferase | (R)-3-Hydroxytetradecanoyl-[acyl-carrier protein] + UDP-3-O-(3-hydroxytetradecanoyl)-D-glucosamine -> acyl carrier protein + H+ + UDP-2,3-bis(3-hydroxytetradecanoyl)glucosamine | cytoplasm | 2.3.1.191 | Proteus_vulgaris_NCTC401__.RAST.CDS.1610 | -
LPADSS: Lipid A disaccaride synthase | 2,3-Bis(3-hydroxytetradecanoyl)-beta-D-glucosaminyl 1-phosphate + UDP-2,3-bis(3-hydroxytetradecanoyl)glucosamine -> H+ + Lipid A Disaccharide + UDP | cytoplasm | 2.4.1.182 | Proteus_vulgaris_NCTC401__.RAST.CDS.1607 | -
TDSK: Tetraacyldisaccharide 4kinase | ATP + Lipid A Disaccharide -> ADP + H+ + 2,3,23-Tetrakis(beta-hydroxymyristoyl)-D-glucosaminyl-1,6-beta-D-glucosamine 1,4-bisphosphate | cytoplasm | 2.7.1.130 | Proteus_vulgaris_NCTC401__.RAST.CDS.1016 | -
USHD: UDP-sugar hydrolase | H2O + UDP-2,3-bis(3-hydroxytetradecanoyl)glucosamine -> 2 H+ + 2,3-Bis(3-hydroxytetradecanoyl)-beta-D-glucosaminyl 1-phosphate + UMP | cytoplasm | 3.6.1.45 | Proteus_vulgaris_NCTC401__.RAST.CDS.1451 | -